EMBL GEMs Photorhabdus temperata subsp thracensis DSM 15199: Pyrimidine metabolism
Organism: Photorhabdus temperata subsp thracensis DSM 15199
4 reactions and 3 genes.
The model file names no subsystems; reactions are grouped by the subsystem or pathway that their identifiers have in BiGG, VMH, KEGG or MetaCyc, so a group may be only a fragment of its pathway.

- DCMP + H+ + H2O ⇌ DUMP + Ammonium in the cytosol. DCMP deaminase (EC 3.5.4.12), encoded by WP_046974681.1.
- Cytidine + ITP → CMP + H+ + IDP in the cytosol. ITP:cytidine 5'-phosphotransferase (EC 2.7.1.48), encoded by WP_046976286.1.
- H2O + UTP → H+ + Phosphate + UDP in the cytosol. Nucleoside-triphosphatase (UTP) (EC 3.6.1.5), encoded by WP_046973902.1.
- ITP + Uridine → H+ + IDP + UMP in the cytosol. Uridine kinase (ITP:Uridine) (EC 2.7.1.48), encoded by WP_046976286.1.